Pathway: Glycosaminoglycan biosynthesis - chondroitin sulfate / dermatan sulfate - Nematostella vectensis (starlet sea anemone)
KEGG pathway nve00532
Organism: Nematostella vectensis (starlet sea anemone) (Eukaryotes > Animals > other Eumetazoa > Cnidarians)
The steps and any description are KEGG's general ones. This genome's genes are matched to them by orthology.
Class: Metabolism > Glycan biosynthesis and metabolism

Glycosaminoglycan biosynthesis, linkage tetrasaccharide (module M00057, complete in this genome):
(1) [Protein]-L-serine => (Xyl)1 (Ser)1. UDP-D-xylose + [Protein]-L-serine <=> UDP + G00154 (R05925, EC 2.4.2.26). Catalysed by protein xylosyltransferase: 5508293.
(2) (Xyl)1 (Ser)1 => (Gal)1 (Xyl)1 (Ser)1. UDP-D-galactose + G00154 <=> UDP + G00155 (R05926, EC 2.4.1.133). Catalysed by xylosylprotein 4-beta-galactosyltransferase: 5521053.
(3) (Gal)1 (Xyl)1 (Ser)1 => (Gal)2 (Xyl)1 (Ser)1. UDP-D-galactose + G00155 <=> UDP + G00156 (R05927, EC 2.4.1.134). Catalysed by galactosylxylosylprotein 3-beta-galactosyltransferase: 5501668.
(4) (Gal)2 (Xyl)1 (Ser)1 => (Gal)2 (GlcA)1 (Xyl)1 (Ser)1. UDP-D-glucuronate + G00156 <=> UDP + G00157 (R05928, EC 2.4.1.135). Catalysed by galactosylgalactosylxylosylprotein 3-beta-glucuronosyltransferase 3: 5501376, 5515084.

Glycosaminoglycan biosynthesis, chondroitin sulfate backbone (module M00058, complete in this genome):
(1) (Gal)2 (GlcA)1 (Xyl)1 (Ser)1 => (Gal)2 (GalNAc)1 (GlcA)1 (Xyl)1 (Ser)1. UDP-N-acetyl-D-galactosamine + G00157 <=> UDP + G00158 (R05929, EC 2.4.1.174). Catalysed by chondroitin sulfate N-acetylgalactosaminyltransferase 1/2: 5513641, 5521813.
(2) (Gal)2 (GalNAc)1 (GlcA)1 (Xyl)1 (Ser)1 => (Gal)2 (GalNAc)1 (GlcA)2 (Xyl)1 (Ser)1. UDP-D-glucuronate + G00158 <=> UDP + G00159 (R05931, EC 2.4.1.226). Catalysed by chondroitin sulfate synthase: 5518215.
(3) (Gal)2 (GalNAc)1 (GlcA)2 (Xyl)1 (Ser)1 => (Gal)2 (GalNAc)2 (GlcA)2 (Xyl)1 (Ser)1. UDP-N-acetyl-D-galactosamine + G00159 <=> UDP + G00160 (R05932, EC 2.4.1.175). Catalysed by chondroitin sulfate synthase: 5518215.

Other genes on the map:
  5512547: carbohydrate sulfotransferase 11 [K01017; EC 2.8.2.5]
  5512279: carbohydrate sulfotransferase 3 [K01020; EC 2.8.2.17]
  5512282: carbohydrate sulfotransferase 3 [K01020; EC 2.8.2.17]
  5510361: uronyl 2-sulfotransferase [K03193; EC 2.8.2.-]
  116607440: carbohydrate sulfotransferase 14-like [K08105; EC 2.8.2.35]
  116609250: carbohydrate sulfotransferase 14-like [K08105; EC 2.8.2.35]
  5507697: carbohydrate sulfotransferase 14 [K08105; EC 2.8.2.35]
  5510750: carbohydrate sulfotransferase 14 [K08105; EC 2.8.2.35]
  5521879: carbohydrate sulfotransferase 14 isoform X1 [K08105; EC 2.8.2.35]

Modules complete in this genome:
  Glycosaminoglycan biosynthesis, linkage tetrasaccharide (M00057)
  Glycosaminoglycan biosynthesis, chondroitin sulfate backbone (M00058)
